Organism: Plasticicumulans lactativorans. Proteins placed by automatic annotation (unreviewed entries).

Sub-pathway: xanthine from guanine
Step 1 of 1: guanine deaminase (EC 3.5.4.3). Genes: EV699_1062 (A0A4R2L7F8)
  guanine + H2O + H(+) = xanthine + NH4(+) [RHEA:14665]

Pathway: guanine degradation (purine metabolism) in Plasticicumulans lactativorans.
